L-kynurenine degradation in Parastrongyloides trichosuri

Class: Amino-acid degradation. Proteins placed by automatic annotation (unreviewed entries).

Sub-pathway: L-alanine and anthranilate from L-kynurenine
Step 1 of 1: kynureninase (EC 3.7.1.3). Genes: A0A0N4ZQT2
  L-kynurenine + H2O = anthranilate + L-alanine + H(+) [RHEA:16813]
  3-hydroxy-L-kynurenine + H2O = 3-hydroxyanthranilate + L-alanine + H(+) [RHEA:25143]
